MapMan bin: Phytohormone action > salicylic acid > conjugation and degradation > UDP-dependent glycosyl transferase
Species: Glycine max
Database: MapMan bin assignment (MapMan store resource 533)
Identifier: 11.8.3.3
Parent bin: Phytohormone action > salicylic acid > conjugation and degradation

Genes assigned to this bin (1):
- LOC100781244 (flavonol 7-O-beta-glucosyltransferase UGT74F1)
